GDP-alpha-D-mannose biosynthesis in Thiohalomonas denitrificans

Class: Nucleotide-sugar biosynthesis. Proteins placed by automatic annotation (unreviewed entries).

Sub-pathway: GDP-alpha-D-mannose from alpha-D-mannose 1-phosphate (GTP route)
Step 1 of 1: mannose-1-phosphate guanylyltransferase (EC 2.7.7.13). Genes: SAMN03097708_01260 (A0A1G5Q3P0), SAMN03097708_03110 (A0A1G5R1P2)
  alpha-D-mannose 1-phosphate + GTP + H(+) = GDP-alpha-D-mannose + diphosphate [RHEA:15229]
